Carbohydrate-active enzymes of one genome, by CAZy family (locus or protein name [GenBank protein]).
Glycoside Hydrolases (GH) in 31 proteins; GlycosylTransferases (GT) in 58 proteins; Carbohydrate Esterases (CE) in 14 proteins; Auxiliary Activitys (AA) in 4 proteins; Carbohydrate-Binding Modules (CBM) in 22 proteins

GH1 (1): OAT02_10935 [UYC98982.1]
GH4 (1): OAT02_03305 (CelF) [UYC97574.1]
GH5 (1): OAT02_12145 [UYC99719.1]
GH8 (1): OAT02_16620 [UYC94773.1]
GH13 (5): OAT02_12415 (AmyS) [UYC99259.1]; OAT02_09655 (MalL) [UYC98739.1]; OAT02_24290 [UYC96195.1]; OAT02_28555 [UYC96954.1]; OAT02_27470 (TreC) [UYC96762.1]
GH18 (1): OAT02_11110 [UYC99015.1]
GH18+CBM2 (1): OAT02_28480 [UYC96940.1]
GH23 (2): OAT02_21845 [UYC95732.1]; OAT02_17575 [UYC94941.1]
GH25 (4): OAT02_11315 [UYC99051.1]; OAT02_18625 [UYC95129.1]; OAT02_21335 [UYC95634.1]; OAT02_15895 [UYC94645.1]
GH73 (3): OAT02_30350 [UYD00054.1]; OAT02_31755 [UYD00299.1]; OAT02_25910 [UYC96492.1]
GH113 (1): OAT02_13465 [UYC99447.1]
GH126 (1): OAT02_03210 [UYC97558.1]
GH170 (3): OAT02_26350 [UYC96577.1]; OAT02_26320 [UYC96571.1]; OAT02_26175 [UYC96543.1]
GHnc (1): OAT02_20180 [UYC95420.1]
GT1 (9): OAT02_31440 (fragment) [UYD00247.1]; OAT02_31435 (fragment) [UYD00246.1]; OAT02_31445 [UYD00248.1]; OAT02_02945 (fragment) [UYC97505.1]; OAT02_16835 [UYC94813.1]; OAT02_19650 [UYC95322.1]; OAT02_16015 [UYC94666.1]; OAT02_02940 (fragment) [UYC97504.1]; OAT02_03275 [UYC97569.1]
GT2 (9): OAT02_12685 [UYC99305.1]; OAT02_22200 [UYC95799.1]; OAT02_24025 [UYC96143.1]; OAT02_18835 [UYC95168.1]; OAT02_02135 [UYC97358.1]; OAT02_03130 [UYC97542.1]; OAT02_02120 [UYC97356.1]; OAT02_02105 [UYC97353.1]; OAT02_24045 [UYC96147.1]
GT2+GT2 (7): OAT02_14520 [UYC99631.1]; OAT02_14525 [UYC99737.1]; OAT02_28180 [UYC99811.1]; OAT02_14515 [UYC99630.1]; OAT02_20565 [UYC95491.1]; OAT02_28195 [UYC96883.1]; OAT02_14545 [UYC94392.1]
GT4 (7): OAT02_05625 [UYC97980.1]; OAT02_02970 [UYC97510.1]; OAT02_02975 [UYC97511.1]; OAT02_02950 [UYC97506.1]; OAT02_22465 (BshA) [UYC95846.1]; OAT02_22195 [UYC95798.1]; OAT02_02165 [UYC97363.1]
GT4+GT2 (1): OAT02_00115 [UYC97044.1]
GT5 (1): OAT02_05100 (GlgA) [UYC97880.1]
GT26 (2): OAT02_15220 [UYC94515.1]; OAT02_02170 [UYC97364.1]
GT28 (4): OAT02_10195 (MurG) [UYC99707.1]; OAT02_08440 (MurG) [UYC98512.1]; OAT02_10995 [UYC98993.1]; OAT02_28160 [UYC96878.1]
GT35 (1): OAT02_05105 (GlgP) [UYC97881.1]
GT51 (6): OAT02_02405 (fragment) [UYC97407.1]; OAT02_18565 [UYC95117.1]; OAT02_22400 [UYC95833.1]; OAT02_24780 [UYC96289.1]; OAT02_27915 [UYC96847.1]; OAT02_22875 [UYC95922.1]
GT102 (1): OAT02_18830 [UYC95167.1]
GT119 (6): OAT02_10190 (SpovE) [UYC98837.1]; OAT02_08920 [UYC98602.1]; OAT02_31540 [UYD00264.1]; OAT02_09995 [UYC98804.1]; OAT02_17400 [UYC94915.1]; OAT02_24050 [UYC96148.1]
GT121 (1): OAT02_22205 [UYC95800.1]
GTnc (1): OAT02_02965 [UYC97509.1]
GTnc+GTnc (1): OAT02_12210 [UYC99219.1]
CE4 (12): OAT02_30365 [UYD00057.1]; OAT02_13745 [UYC99499.1]; OAT02_31740 [UYD00296.1]; OAT02_11650 (PdaB) [UYC99113.1]; OAT02_10715 [UYC98940.1]; OAT02_20220 [UYC95427.1]; OAT02_03330 [UYC97578.1]; OAT02_20155 [UYC95415.1]; OAT02_28285 (PdaA) [UYC96901.1]; OAT02_00945 (PdaB) [UYC97161.1]; OAT02_17515 [UYC94932.1]; OAT02_14895 [UYC94457.1]
CE9 (1): OAT02_09445 (NagA) [UYC99698.1]
CE14 (1): OAT02_22470 (Bshb1) [UYC95847.1]
AA10 (1): OAT02_15870 [UYC94640.1]
AA10+CBM5 (3): OAT02_12255 [UYC99227.1]; OAT02_31185 [UYD00202.1]; OAT02_16020 [UYC94667.1]
CBM5 (2): OAT02_12150 [UYC99208.1]; OAT02_31845 (fragment) [UYD00314.1]
CBM34+GH13 (1): OAT02_09660 [UYC98740.1]
CBM41+CBM48+GH13 (1): OAT02_16335 (PulA) [UYC94727.1]
CBM48+GH13 (1): OAT02_05085 (GlgB) [UYC97877.1]
CBM50 (5): OAT02_07560 (ExsA) [UYC98345.1]; OAT02_07140 (SpoviD) [UYC98264.1]; OAT02_22755 [UYC95899.1]; OAT02_22720 [UYC95893.1]; OAT02_21345 [UYC95636.1]
CBM50+CBM50 (1): OAT02_10920 [UYC98979.1]
CBM50+CBM50+GH18 (1): OAT02_11705 [UYC99123.1]
CBM68+CBM48+GH13 (1): OAT02_05920 (PulA) [UYC98036.1]
CBM92 (2): OAT02_31190 [UYD00203.1]; OAT02_12165 [UYC99211.1]
CBMnc (1): OAT02_21360 [UYC95639.1]

This is Bacillus thuringiensis 4F5.